A KEGG organism pathway
Organism: Edwardsiella hoshinae (Prokaryotes > Bacteria > Enterobacteria > Edwardsiella)
Genes are placed on KEGG's reference pathway by orthology. The organism may not use every step.
Only part of this genome's gene assignments is listed here.

Reactions:
- 1D-myo-Inositol 3-phosphate => myo-Inositol. 1D-myo-Inositol 3-phosphate + H2O <=> myo-Inositol + Orthophosphate (R01187, EC 3.1.3.25). Catalysed by myo-inositol-1(or 4)-monophosphatase: A9798_03150.
- Inositol 1-phosphate => myo-Inositol. Inositol 1-phosphate + H2O <=> myo-Inositol + Orthophosphate (R01185, EC 3.1.3.25). Catalysed by myo-inositol-1(or 4)-monophosphatase: A9798_03150.
- myo-Inositol <=> 2,4,6/3,5-Pentahydroxycyclohexanone. myo-Inositol + NAD+ <=> 2,4,6/3,5-Pentahydroxycyclohexanone + NADH + H+ (R01183, EC 1.1.1.18). Catalysed by myo-inositol 2-dehydrogenase / D-chiro-inositol 1-dehydrogenase: A9798_07895.
- 2,4,6/3,5-Pentahydroxycyclohexanone <=> 3D-3,5/4-Trihydroxycyclohexane-1,2-dione. 2,4,6/3,5-Pentahydroxycyclohexanone <=> 3D-3,5/4-Trihydroxycyclohexane-1,2-dione + H2O (R02782, EC 4.2.1.44). Catalysed by inosose dehydratase: A9798_07925.
- 3D-3,5/4-Trihydroxycyclohexane-1,2-dione => 5-Deoxy-D-glucuronate. 3D-3,5/4-Trihydroxycyclohexane-1,2-dione + H2O <=> 5-Deoxy-D-glucuronate (R08603, EC 3.7.1.22). Catalysed by 3D-(3,5/4)-trihydroxycyclohexane-1,2-dione acylhydrolase (decyclizing): A9798_07890.
- 5-Deoxy-D-glucuronate <=> 2-Deoxy-5-keto-D-gluconic acid (R08503, EC 5.3.1.30). Catalysed by 5-deoxy-glucuronate isomerase: A9798_07930.
- 2-Deoxy-5-keto-D-gluconic acid => 2-Deoxy-5-keto-D-gluconic acid 6-phosphate. 2-Deoxy-5-keto-D-gluconic acid + ATP <=> 2-Deoxy-5-keto-D-gluconic acid 6-phosphate + ADP (R05661, EC 2.7.1.92). Catalysed by 5-dehydro-2-deoxygluconokinase: A9798_07920.
- 3-Oxopropanoate => Acetyl-CoA. 3-Oxopropanoate + CoA + NAD+ <=> Acetyl-CoA + CO2 + NADH + H+ (R00705, EC 1.2.1.18, 1.2.1.27). Catalysed by malonate-semialdehyde dehydrogenase (acetylating) / methylmalonate-semialdehyde dehydrogenase: A9798_07885.
- 3-Oxopropanoate => Acetyl-CoA. 3-Oxopropanoate + CoA + NADP+ <=> Acetyl-CoA + CO2 + NADPH + H+ (R00706, EC 1.2.1.18). Catalysed by malonate-semialdehyde dehydrogenase (acetylating) / methylmalonate-semialdehyde dehydrogenase: A9798_07885.
- Glycerone phosphate => D-Glyceraldehyde 3-phosphate. D-Glyceraldehyde 3-phosphate <=> Glycerone phosphate (R01015, EC 5.3.1.1). Catalysed by triosephosphate isomerase (TIM): A9798_00245.
- myo-Inositol 4-phosphate => myo-Inositol. myo-Inositol 4-phosphate + H2O <=> myo-Inositol + Orthophosphate (R01186, EC 3.1.3.25). Catalysed by myo-inositol-1(or 4)-monophosphatase: A9798_03150.
- Phytic acid => Inositol 1,2,3,5,6-pentakisphosphate. Phytic acid + H2O <=> Inositol 1,2,3,5,6-pentakisphosphate + Orthophosphate (R03372, EC 3.1.3.26). Catalysed by 4-phytase / acid phosphatase: A9798_10215.
- 1D-chiro-Inositol <=> 1-Keto-D-chiro-inositol. 1D-chiro-Inositol + NAD+ <=> 1-Keto-D-chiro-inositol + NADH + H+ (R09951, EC 1.1.1.369). Catalysed by myo-inositol 2-dehydrogenase / D-chiro-inositol 1-dehydrogenase: A9798_07895.

This pathway is Inositol phosphate metabolism - Edwardsiella hoshinae.
KEGG pathway eho00562
Class: Metabolism > Carbohydrate metabolism
